# Tmbim4
Organism: Rattus norvegicus (translated from human by orthology)
Identifier: F6WCM7

Regulation collected from pathway and interaction resources:
A0A0G2JSI8 regulates transcription of Tmbim4 [HTRIdb; PMID 20610535]